ubiquinol-8 biosynthesis (prokaryotic) in Cladosiphon okamuranus
Subsystem of cokagem C.okamuranus carotenoid curated, a genome-scale metabolic model of Cladosiphon okamuranus. It holds 5 reactions and 18 genes.

- S-adenosyl-L-methionine + 2-methoxy-6-all trans-octaprenyl-1,4-benzoquinol => H+ + S-adenosyl-L-homocysteine + 6-methoxy-3-methyl-2-all-trans-octaprenyl-1,4-benzoquinol in the cytosol. 2-octaprenyl-6-methoxy-1,4-benzoquinone methylase, encoded by (g12210.t1) or (g10097.t1) or (g17301.t1) or (g17300.t1) or (g17561.t1) or (g7021.t1) or (g4932.t1) or (g7881.t1) or (g16074.t1) or (g15659.t1).
- 2-octaprenylphenol + oxygen + NADPH + H+ => 3-(all-trans-octaprenyl)benzene-1,2-diol + H2O + NADP+ in the cytosol. rxn03394, encoded by (g11915.t1) or (g11915.t2).
- S-adenosyl-L-methionine + 3-(all-trans-octaprenyl)benzene-1,2-diol => H+ + 2-methoxy-6-(all-trans-octaprenyl)phenol + S-adenosyl-L-homocysteine in the cytosol. 2-octaprenyl-6-hydroxyphenyl methylase, encoded by (g16674.t1) or (g8651.t1) or (g4418.t1) or (g6285.t1).
- 4-Hydroxybenzoate + all-trans-octaprenyl diphosphate => diphosphate + 3-octaprenyl-4-hydroxybenzoate in the cytosol. Hydroxybenzoate octaprenyltransferase, encoded by (g8736.t1) or (g3782.t1).
- S-adenosyl-L-methionine + 3-demethylubiquinol-8 => H+ + S-adenosyl-L-homocysteine + ubiquinol-8 in the cytosol. 3-demethylubiquinone-8 3-O-methyltransferase, encoded by (g16674.t1) or (g8651.t1) or (g4418.t1) or (g6285.t1).